Organism: Epichloe festucae Fl1. Proteins placed by automatic annotation (unreviewed entries).

Sub-pathway: L-valine from pyruvate
Step 1 of 4: acetolactate synthase (EC 2.2.1.6). Genes: ILV2_1 (C2857_000490, A0A7S9PV86)
  2 pyruvate + H(+) = (2S)-2-acetolactate + CO2 [RHEA:25249]
Step 2 of 4: ketol-acid reductoisomerase (NADP(+)) (EC 1.1.1.86); ketol-acid reductoisomerase [NAD(P)(+)] (EC 1.1.1.383). Genes: ILV2_2 (C2857_003704, A0A7U3Q1I7)
  (2R)-2,3-dihydroxy-3-methylbutanoate + NADP(+) = (2S)-2-acetolactate + NADPH + H(+) [RHEA:22068]
  (2R,3R)-2,3-dihydroxy-3-methylpentanoate + NADP(+) = (S)-2-ethyl-2-hydroxy-3-oxobutanoate + NADPH + H(+) [RHEA:13493]
Step 3 of 4: dihydroxy-acid dehydratase (EC 4.2.1.9). Genes: C2857_003836 (A0A7S9KKF7)
  (2R,3R)-2,3-dihydroxy-3-methylpentanoate = (S)-3-methyl-2-oxopentanoate + H2O [RHEA:27694]
  (2R)-2,3-dihydroxy-3-methylbutanoate = 3-methyl-2-oxobutanoate + H2O [RHEA:24809]

Not placed at a step:
Other members. Genes: C2857_006387 (A0A7S9KLL5)

Pathway: L-valine biosynthesis (amino-acid biosynthesis) in Epichloe festucae Fl1.
